Cell cycle organisation > mitosis and meiosis > chromosome segregation > centromere assembly and maintenance > histone H3 variant (CENH3)
Actinidia chinensis, MapMan bin assignment (PLAZA 5.0)

Identifier: 13.3.2.2.3
Parent bin: Cell cycle organisation > mitosis and meiosis > chromosome segregation > centromere assembly and maintenance

Genes assigned to this bin (2):
- Actinidia28499
- Actinidia20228
